4-aminobutanoate degradation in Triplophysa tibetana

Class: Amino-acid degradation. Proteins placed by automatic annotation (unreviewed entries).

Other members. Genes: E1301_Tti014187 (A0A5A9N2T3)
